L-isoleucine biosynthesis in Prochlorococcus marinus str. MIT 9303

Class: Amino-acid biosynthesis. Proteins placed by automatic annotation (unreviewed entries).

Sub-pathway: 2-oxobutanoate from L-threonine
Step 1 of 1: threonine ammonia-lyase (EC 4.3.1.19). Genes: ilvA (P9303_15381, A2C9X2)
  L-threonine = 2-oxobutanoate + NH4(+) [RHEA:22108]

Sub-pathway: L-isoleucine from 2-oxobutanoate
Step 1 of 4: acetolactate synthase (EC 2.2.1.6). Genes: ilvB (P9303_07681, A2C7Q9), ilvN (P9303_08471, A2C7Y8)
  2 pyruvate + H(+) = (2S)-2-acetolactate + CO2 [RHEA:25249]
Step 4 of 4: branched-chain-amino-acid transaminase (EC 2.6.1.42). Genes: ilvE (P9303_14901, A2C9S6)
  L-leucine + 2-oxoglutarate = 4-methyl-2-oxopentanoate + L-glutamate [RHEA:18321]
  L-isoleucine + 2-oxoglutarate = (S)-3-methyl-2-oxopentanoate + L-glutamate [RHEA:24801]
  L-valine + 2-oxoglutarate = 3-methyl-2-oxobutanoate + L-glutamate [RHEA:24813]
